Organism: Dictyobacter aurantiacus. Proteins placed by automatic annotation (unreviewed entries).

Sub-pathway: adenosylcobalamin from cob(II)yrinate a,c-diamide
Step 5 of 7: adenosylcobinamide-phosphate guanylyltransferase (EC 2.7.7.62); adenosylcobinamide kinase (EC 2.7.1.156). Genes: KDAU_06710 (A0A401Z917)
  adenosylcob(III)inamide phosphate + GTP + H(+) = adenosylcob(III)inamide-GDP + diphosphate [RHEA:22712]
  adenosylcob(III)inamide + GTP = adenosylcob(III)inamide phosphate + GDP + H(+) [RHEA:15765]
  adenosylcob(III)inamide + ATP = adenosylcob(III)inamide phosphate + ADP + H(+) [RHEA:15769]
Step 7 of 7: adenosylcobinamide-GDP ribazoletransferase (EC 2.7.8.26). Genes: cobS (KDAU_06720, A0A401Z940)
  alpha-ribazole 5'-phosphate + adenosylcob(III)inamide-GDP = adenosylcob(III)alamin 5'-phosphate + GMP + H(+) [RHEA:23560]
  alpha-ribazole + adenosylcob(III)inamide-GDP = adenosylcob(III)alamin + GMP + H(+) [RHEA:16049]

Not placed at a step:
Other members. Genes: cobD (KDAU_06670, A0A401Z944)

Pathway: adenosylcobalamin biosynthesis (cofactor biosynthesis) in Dictyobacter aurantiacus.
